Carbohydrate-active enzymes of one genome, by CAZy family (locus or protein name [GenBank protein]).
Glycoside Hydrolases (GH) in 35 proteins; GlycosylTransferases (GT) in 31 proteins; Carbohydrate Esterases (CE) in 5 proteins; Carbohydrate-Binding Modules (CBM) in 9 proteins

GH1
  A4U98_02425 [ANU43446.1]
GH2
  A4U98_03080 [ANU43560.1]
  A4U98_04165 [ANU43743.1]
GH3
  A4U98_06825 [ANU44194.1]
  A4U98_01320 [ANU43264.1]
GH5
  A4U98_07950 [ARE60173.1]
GH13
  A4U98_00710 [ANU43165.1]
  A4U98_01405 [ANU43280.1]
  A4U98_01550 [ANU43299.1]
  A4U98_02335 [ANU43431.1]
  A4U98_06480 [ANU44135.1]
  A4U98_06365 (fragment) [ANU44411.1]
  A4U98_01440 [ANU43286.1]
GH13+CBM41+CBM41
  A4U98_06380 (fragment) [ANU44122.1]
GH23
  A4U98_00945 [ANU43205.1]
GH25
  A4U98_02540 (fragment) [ANU43464.1]
  A4U98_01185 [ANU43245.1]
GH30
  A4U98_00565 [ANU43140.1]
GH32
  A4U98_08245 [ARE60223.1]
GH36
  A4U98_01255 [ANU43256.1]
  A4U98_01560 [ANU43301.1]
  A4U98_01585 [ANU43303.1]
GH42
  A4U98_04200 [ANU43748.1]
  A4U98_00240 [ANU43081.1]
GH43
  A4U98_04340 [ANU43769.1]
GH43+CBM91
  A4U98_04365 [ANU43773.1]
  A4U98_04380 [ANU43775.1]
GH51
  A4U98_02020 [ANU43377.1]
GH77
  A4U98_01410 [ANU43281.1]
  A4U98_03635 [ANU43651.1]
GH127
  A4U98_01525 [ANU43294.1]
GT1
  A4U98_00335 (fragment) [ANU43099.1]
  A4U98_00340 (fragment) [ANU43100.1]
GT2
  A4U98_01160 [ANU44324.1]
  A4U98_00425 [ANU43114.1]
  A4U98_01165 [ANU43241.1]
  A4U98_00300 [ANU43093.1]
  A4U98_04235 [ANU43752.1]
  A4U98_00290 [ANU43091.1]
  A4U98_01180 [ANU43244.1]
  A4U98_00380 (fragment) [ANU43106.1]
  A4U98_04245 [ANU44377.1]
  A4U98_01200 [ANU43247.1]
  A4U98_00090 [ANU43058.1]
  A4U98_07775 [ARE60142.1]
GT4
  A4U98_00280 [ANU43089.1]
  A4U98_05870 [ANU44403.1]
  A4U98_00355 [ANU43103.1]
  A4U98_06200 [ANU44409.1]
  A4U98_07195 [ANU44257.1]
  A4U98_04850 [ANU43860.1]
GT28
  A4U98_08465 [ARE60263.1]
GT32
  A4U98_00295 [ANU43092.1]
GT35
  A4U98_02075 [ANU43386.1]
GT39
  A4U98_01295 [ANU43261.1]
GT51
  A4U98_02810 [ANU43515.1]
  A4U98_00105 [ANU43060.1]
GT111
  A4U98_00190 [ANU44311.1]
GT119
  A4U98_08460 [ARE60262.1]
  A4U98_02130 [ANU43396.1]
GTnc
  A4U98_06710 [ANU44174.1]
  A4U98_00305 [ANU43094.1]
CE2
  A4U98_02420 [ANU43445.1]
CE4
  A4U98_02285 [ANU43421.1]
  A4U98_02530 [ANU43462.1]
CE20
  A4U98_04370 [ANU44381.1]
CEnc
  A4U98_04115 [ANU43734.1]
CBM23
  A4U98_01795 (fragment) [ANU43343.1]
CBM48+GH13
  A4U98_06675 [ANU44167.1]
  A4U98_03650 [ANU43654.1]
  A4U98_06585 [ANU44151.1]
  A4U98_01385 [ANU43276.1]
CBM50
  A4U98_08400 [ARE60251.1]

The entry described above is Bifidobacterium animalis subsp. animalis YL2.